Organism: Mus musculus (translated from human by orthology)

Regulation collected from pathway and interaction resources:
1. Mapk1 (Mitogen-activated protein kinase 1) acts on [this gene product] [PhosphoSite; PMID 27452456]
2. Binding partners, no direction known: Bag4 [HuRI, IntAct; PMID 32296183]; Inca1 [HuRI, IntAct; PMID 25416956, 32296183]; Krt31 [HuRI, IntAct; PMID 25416956, 32296183]; Krt33a [HuRI, IntAct; PMID 25416956, 32296183]; Krt33b [HuRI, IntAct; PMID 25416956, 32296183]; Krt34 [HuRI, IntAct; PMID 25416956, 32296183]; Trim23 [HuRI, InnateDB, IntAct; PMID 25416956, 32296183]

Target: Ramacl
Identifier: Q3TQP0